Pathway: Selenocompound metabolism - Maribacter hydrothermalis
KEGG pathway mart00450
Organism: Maribacter hydrothermalis (Prokaryotes > Bacteria > Bacteroidota > Maribacter)
Projected from a reference pathway through KEGG orthologs, so not all of it need apply to this organism.
Class: Metabolism > Metabolism of other amino acids

Reactions
* L-Selenocysteine => L-Alanine + Hydrogen selenide. L-Selenocysteine + Reduced acceptor <=> Hydrogen selenide + L-Alanine + Acceptor (R03599, EC 4.4.1.16). Catalysed by cysteine desulfurase / selenocysteine lyase: BTR34_08980, BTR34_04575.
* Selenate => Adenylyl selenate. ATP + Selenate <=> Diphosphate + Adenylyl selenate (R04929, EC 2.7.7.4). Catalysed by sulfate adenylyltransferase subunit 1: BTR34_04415; sulfate adenylyltransferase subunit 2: BTR34_04420.
* Se-Methyl-L-selenocysteine => Methaneselenol. Se-Methyl-L-selenocysteine + H2O <=> Pyruvate + Ammonia + Methaneselenol (R09366, EC 4.4.1.1). Catalysed by cystathionine gamma-lyase: BTR34_07235.
* Selenohomocysteine => L-Selenomethionine. Selenohomocysteine + 5-Methyltetrahydropteroyltri-L-glutamate <=> L-Selenomethionine + Tetrahydropteroyltri-L-glutamate (R09365, EC 2.1.1.13). Catalysed by 5-methyltetrahydrofolate--homocysteine methyltransferase: BTR34_04390, BTR34_04395.
* L-Selenomethionine => Methaneselenol. L-Selenomethionine + H2O <=> Methaneselenol + Ammonia + 2-Oxobutanoate (R04770, EC 4.4.1.1, 4.4.1.11). Catalysed by cystathionine gamma-lyase: BTR34_07235; methionine-gamma-lyase: BTR34_15585.
* L-Selenomethionine => Selenomethionyl-tRNA(Met). ATP + L-Selenomethionine + tRNA(Met) <=> AMP + Diphosphate + Selenomethionyl-tRNA(Met) (R04773, EC 6.1.1.10). Catalysed by methionyl-tRNA synthetase: BTR34_10030.
* Selenite => Hydrogen selenide. Hydrogen selenide + 3 NADP+ + 3 H2O <=> Selenite + 3 NADPH + 5 H+ (R03596, EC 1.8.1.9). Catalysed by thioredoxin reductase (NADPH): BTR34_06410, BTR34_01125, BTR34_04400.
* Methylselenic acid => Methaneselenol. 2 NADPH + 2 H+ + Methylselenic acid <=> 2 NADP+ + 2 H2O + Methaneselenol (R09372, EC 1.8.1.9). Catalysed by thioredoxin reductase (NADPH): BTR34_06410, BTR34_01125, BTR34_04400.
